Biofilm formation - Pseudomonas aeruginosa - Pseudomonas kribbensis
KEGG pathway pke02025
Organism: Pseudomonas kribbensis (Prokaryotes > Bacteria > other Gammaproteobacteria > Pseudomonas)
Derived from the reference map by orthology, which does not show that the pathway is active here.
Only part of this genome's gene assignments is listed here.
Class: Cellular Processes > Cellular community - prokaryotes

Surface colonization and subsequent biofilm formation and development provide numerous advantages to microorganisms. The main key actors relevant in the regulation of biofilm formation by Pseudomonas aeruginosa include cAMP/Vfr signaling, quorum sensing (QS) systems, Gac/Rsm pathway, and c-di-GMP signaling. cAMP/Vfr signaling regulates the transcription of hundreds of genes encoding diverse virulence factors, including the type 2 secretion system and type 3 secretion system and their associated toxins, type IV pili, and flagella. It is demonstrated that the accumulation of cAMP inhibits the attachment phase of biofilm formation. The QS systems are arranged hierarchically with the las system positively regulating both the rhl and PQS systems. These three QS systems are involved in the regulation of virulence factor production, biofilm maturation, and motility phenotypes. GacS/GacA two-component system is promoting the expression of two small regulatory RNAs, RsmY and RsmZ, which sequester the translational repressor RsmA. Titration of RsmA induces the production of sessile and biofilm determinants, whereas free RsmA leads to a planktonic and more virulent lifestyle. c-di-GMP is a ubiquitous bacterial second messenger. Synthesis and degradation of c-di-GMP is facilitated by diguanylate cyclases (DGC) and phosphodiesterases (PDE). High intracellular levels of c-di-GMP evoke the processes leading to the production of biofilm matrix, while a decrease in its level causes an increase in cell motility and transition into the planktonic forms of growth.

[Interactions and regulation (reference wiring, genes placed by orthology)]
* The complex of DLD99_27020 [pilI] + DLD99_27015 [pilJ] activates DLD99_27025 [pilH] and DLD99_27030 [pilG] by phosphorylation.
* flgM inhibits fliA.
* csrA represses expression of icmF group (icmF, tssK, tssA, tssB, tssC, tssG, clpV, DLD99_28310 [stp1], DLD99_17170 [impL], DLD99_05645 [hcp], DLD99_10875 [hcp], DLD99_12420 [hcp], DLD99_17200 [hcp]) and DLD99_05105 [algA]/DLD99_28850 [algA].
* csrA indirectly inhibits DLD99_22495 [sadC].
* 3',5'-Cyclic diGMP activates DLD99_05150 [alg44].

[Genes]
* DLD99_26120: anthranilate synthase component I [K01657; EC 4.1.3.27]
* DLD99_26110: anthranilate/aminodeoxychorismate synthase component II [K01658; EC 4.1.3.27]
* flgM (DLD99_21325): negative regulator of flagellin synthesis FlgM [K02398]
* fliA (DLD99_08555): RNA polymerase sigma factor FliA [K02405]
* DLD99_27030: response regulator [K02657]
* DLD99_27025: response regulator [K02658]
* DLD99_27020: chemotaxis protein CheW [K02659]
* DLD99_27015: chemotaxis protein [K02660]
* csrA (DLD99_10425): carbon storage regulator [K03563]
* csrA (DLD99_20570): carbon storage regulator [K03563]
* csrA (DLD99_21545): carbon storage regulator [K03563]
* DLD99_02795: 3',5'-cyclic-AMP phosphodiesterase [K03651; EC 3.1.4.53]
* DLD99_21170: HAMP domain-containing protein [K07678; EC 2.7.13.3]
* DLD99_05680: GGDEF domain-containing protein [K11444; EC 2.7.7.65]
* DLD99_17170: type VI secretion system protein ImpL [K11891]
* icmF (DLD99_28315): type VI secretion system membrane subunit TssM [K11891]
* tssK (DLD99_17180): type VI secretion system baseplate subunit TssK [K11893]
* tssK (DLD99_28325): type VI secretion system baseplate subunit TssK [K11893]
* tssG (DLD99_17215): type VI secretion system baseplate subunit TssG [K11895]
* tssG (DLD99_28355): type VI secretion system baseplate subunit TssG [K11895]
* tssC (DLD99_17195): type VI secretion system contractile sheath large subunit [K11900]
* tssC (DLD99_28395): type VI secretion system contractile sheath large subunit [K11900]
* tssB (DLD99_17190): type VI secretion system contractile sheath small subunit [K11901]
* tssB (DLD99_28400): type VI secretion system contractile sheath small subunit [K11901]
* tssA (DLD99_17165): type VI secretion system protein TssA [K11902]
* DLD99_05645: type VI secretion system tube protein Hcp [K11903]
* DLD99_10875: type VI secretion system tube protein Hcp [K11903]
* DLD99_12420: type VI secretion system tube protein Hcp [K11903]
* DLD99_17200: type VI secretion system tube protein Hcp [K11903]
* clpV (DLD99_17220): type VI secretion system ATPase TssH [K11907]
* clpV (DLD99_28350): type VI secretion system ATPase TssH [K11907]
* DLD99_28310: serine/threonine-protein phosphatase [K11915; EC 3.1.3.16]
* DLD99_05675: chemotaxis response regulator protein-glutamate methylesterase [K13491; EC 3.1.1.61]
* DLD99_05105: mannose-1-phosphate guanylyltransferase/mannose-6-phosphate isomerase [K16011; EC 2.7.7.13, 5.3.1.8]
* DLD99_28850: mannose-1-phosphate guanylyltransferase/mannose-6-phosphate isomerase [K16011; EC 2.7.7.13, 5.3.1.8]
* DLD99_05150: hemolysin D [K19291; EC 2.4.1.33]
* DLD99_19990: hybrid sensor histidine kinase/response regulator [K20973; EC 2.7.13.3]
* DLD99_21110: hybrid sensor histidine kinase/response regulator [K20974; EC 2.7.13.3]
* DLD99_22495: hypothetical protein [K21019; EC 2.7.7.65]
* DLD99_03830: diguanylate cyclase [K21021; EC 2.7.7.65]
* DLD99_13270: histidine kinase [K21023; EC 2.7.7.65]
* DLD99_22670: GGDEF domain-containing protein [K21024; EC 3.1.4.52]
